EMBL GEMs Methylophaga muralis Bur 1: PHAs Metabolism
Organism: Methylophaga muralis Bur 1
10 reactions and 1 gene.
The model file names no subsystems; reactions are grouped by the subsystem or pathway that their identifiers have in BiGG, VMH, KEGG or MetaCyc, so a group may be only a fragment of its pathway.

1. 3 Hydroxyacyl ACPCoA Transacylase (3HAACOAT100)
   (R)-3-Hydroxydecanoyl-[acyl-carrier protein] + CoA ⇌ Acyl carrier protein + (R)-Hydroxydecanoyl-CoA  (cytosol)

2. 3 Hydroxyacyl ACPCoA Transacylase (3HAACOAT120)
   (R)-3-Hydroxydodecanoyl-[acyl-carrier protein] + CoA ⇌ Acyl carrier protein + (R)-3-Hydroxydodecanoyl-CoA  (cytosol)

3. 3 Hydroxyacyl ACPCoA Transacylase (3HAACOAT140)
   (R)-3-Hydroxytetradecanoyl-[acyl-carrier protein] + CoA ⇌ Acyl carrier protein + (R)-3-hydroxytetradecanoyl-coa  (cytosol)

4. 3 Hydroxyacyl ACPCoA Transacylase (3HAACOAT60)
   (R)-3-Hydroxyhexanoyl-[acyl-carrier protein] + CoA ⇌ Acyl carrier protein + (R)-Hydroxyhexanoyl-CoA  (cytosol)

5. 3 Hydroxyacyl ACPCoA Transacylase (3HAACOAT80)
   (R)-3-Hydroxyoctanoyl-[acyl-carrier protein] + CoA ⇌ Acyl carrier protein + (R)-Hydroxyoctanoyl-CoA  (cytosol)

6. 3R  3 Hydroxyacyl CoANADP oxidoreductase (RHACOAR80), EC 1.1.1.36
   3-Oxooctanoyl-CoA + H+ + NADPH ⇌ NADP+ + (R)-Hydroxyoctanoyl-CoA  (cytosol)
   Genes: WP_069295351.1

7. 3R  3 Hydroxyacyl CoANADP oxidoreductase (RHACOAR60), EC 1.1.1.36
   3-Oxohexanoyl-CoA + H+ + NADPH ⇌ NADP+ + (R)-Hydroxyhexanoyl-CoA  (cytosol)
   Genes: WP_069295351.1

8. 3R  3 Hydroxyacyl CoANADP oxidoreductase (RHACOAR140), EC 1.1.1.36
   3-Oxotetradecanoyl-CoA + H+ + NADPH ⇌ NADP+ + (R)-3-hydroxytetradecanoyl-coa  (cytosol)
   Genes: WP_069295351.1

9. R  Hydroxyacyl CoANADP oxidoreductase (RHACOAR120)
   3-Oxododecanoyl-CoA + H+ + NADPH ⇌ NADP+ + (R)-3-Hydroxydodecanoyl-CoA  (cytosol)
   Genes: WP_069295351.1

10. 3R  3 Hydroxyacyl CoANADP oxidoreductase (RHACOAR100), EC 1.1.1.36
   3-Oxodecanoyl-CoA + H+ + NADPH ⇌ NADP+ + (R)-Hydroxydecanoyl-CoA  (cytosol)
   Genes: WP_069295351.1